2-deoxy-D-ribose 1-phosphate degradation in Cohnella endophytica

Class: Carbohydrate degradation. Proteins placed by automatic annotation (unreviewed entries).

Sub-pathway: D-glyceraldehyde 3-phosphate and acetaldehyde from 2-deoxy-alpha-D-ribose 1-phosphate
Step 2 of 2: deoxyribose-phosphate aldolase (EC 4.1.2.4). Genes: deoC (D7Z26_08285, A0A494XXB2), deoC (D7Z26_13080, A0A494XXP9)
  2-deoxy-D-ribose 5-phosphate = D-glyceraldehyde 3-phosphate + acetaldehyde [RHEA:12821]
